CTP biosynthesis via de novo pathway in Franzmannia pantelleriensis

Class: Pyrimidine metabolism. Proteins placed by automatic annotation (unreviewed entries).

Sub-pathway: UDP from UMP (UMPK route)
Step 1 of 1: UMP kinase (EC 2.7.4.22). Genes: pyrH (SAMN05192555_109123, A0A1G9QGC9)
  UMP + ATP = UDP + ADP [RHEA:24400]

Sub-pathway: CTP from UDP
Step 2 of 2: CTP synthase (glutamine hydrolyzing) (EC 6.3.4.2). Genes: pyrG (SAMN05192555_10968, A0A1G9QAQ0)
  UTP + L-glutamine + ATP + H2O = CTP + L-glutamate + ADP + phosphate + 2 H(+) [RHEA:26426]
  L-glutamine + H2O = L-glutamate + NH4(+) [RHEA:15889]
  UTP + NH4(+) + ATP = CTP + ADP + phosphate + 2 H(+) [RHEA:16597]
